One subsystem of EMBL GEMs Natronincola ferrireducens DSM 18346, a genome-scale metabolic model of Natronincola ferrireducens DSM 18346: 4 reactions.
The model file names no subsystems; reactions are grouped by the subsystem or pathway that their identifiers have in BiGG, VMH, KEGG or MetaCyc, so a group may be only a fragment of its pathway.

- H+ + NADPH + O2 + Palmitoyl-CoA (n-C16:0CoA) → 2 H2O + Hexadecenoyl-CoA (n-C16:1CoA) + NADP+ in the cytosol. Palmitoyl CoA desaturase  n C160CoA   n C161CoA (EC 1.14.19.1), no gene assigned.
- ATP + 9 CoA + 7 FAD + 8 H2O + 8 NAD+ + Octadecenoate (n-C18:1) → 9 Acetyl-CoA + AMP + 7 FADH2 + 8 H+ + 8 NADH + Diphosphate in the cytosol. FAO10, no gene assigned.
- ATP + 8 CoA + 7 FAD + 7 H2O + Hexadecanoate (n-C16:0) + 7 NAD+ → 8 Acetyl-CoA + AMP + 7 FADH2 + 7 H+ + 7 NADH + Diphosphate in the cytosol. Fatty acid oxidation (n-C16:0), no gene assigned.
- ATP + 9 CoA + 8 FAD + 8 H2O + 8 NAD+ + Octadecanoate (n-C18:0) → 9 Acetyl-CoA + AMP + 8 FADH2 + 8 H+ + 8 NADH + Diphosphate in the cytosol. Fatty acid oxidation (octadecanoate), no gene assigned.

Subsystem: Fatty Acid Metabolism